beta-Alanine metabolism - Porphyromonas somerae
KEGG pathway psoe00410
Organism: Porphyromonas somerae (Prokaryotes > Bacteria > Bacteroidota > Porphyromonas)
Projected from a reference pathway through KEGG orthologs, so not all of it need apply to this organism.
Class: Metabolism > Metabolism of other amino acids

## Reactions
Propanoyl-CoA <=> Propenoyl-CoA. Electron-transferring flavoprotein + Propanoyl-CoA <=> Reduced electron-transferring flavoprotein + Propenoyl-CoA (R04432, EC 1.3.8.1). Catalysed by butyryl-CoA dehydrogenase: CE91St14_15520.
beta-Alanine => Pantothenate. ATP + (R)-Pantoate + beta-Alanine <=> AMP + Diphosphate + Pantothenate (R02473, EC 6.3.2.1). Catalysed by pantoate--beta-alanine ligase: panC (CE91St14_05600).
L-Aspartate => beta-Alanine. L-Aspartate <=> beta-Alanine + CO2 (R00489, EC 4.1.1.11). Catalysed by aspartate 1-decarboxylase: panD (CE91St14_12030).
